Organism: Myceligenerans xiligouense. Proteins placed by automatic annotation (unreviewed entries).

Sub-pathway: isopentenyl diphosphate from 1-deoxy-D-xylulose 5-phosphate
Step 1 of 6: 1-deoxy-D-xylulose-5-phosphate reductoisomerase (EC 1.1.1.267). Genes: dxr (EDD34_2775, A0A3N4Z8D3)
  2-C-methyl-D-erythritol 4-phosphate + NADP(+) = 1-deoxy-D-xylulose 5-phosphate + NADPH + H(+) [RHEA:13717]
Step 2 of 6: 2-C-methyl-D-erythritol 4-phosphate cytidylyltransferase (EC 2.7.7.60). Genes: ispD (EDD34_0367, A0A3N4YG56)
  2-C-methyl-D-erythritol 4-phosphate + CTP + H(+) = 4-CDP-2-C-methyl-D-erythritol + diphosphate [RHEA:13429]
Step 3 of 6: 4-(cytidine 5'-diphospho)-2-C-methyl-D-erythritol kinase (EC 2.7.1.148). Genes: ispE (EDD34_0522, A0A3N4YNA8)
  4-CDP-2-C-methyl-D-erythritol + ATP = 4-CDP-2-C-methyl-D-erythritol 2-phosphate + ADP + H(+) [RHEA:18437]
Step 4 of 6: 2-C-methyl-D-erythritol 2,4-cyclodiphosphate synthase (EC 4.6.1.12). Genes: ispF (EDD34_0368, A0A3N4YKG6)
  4-CDP-2-C-methyl-D-erythritol 2-phosphate = 2-C-methyl-D-erythritol 2,4-cyclic diphosphate + CMP [RHEA:23864]
Step 5 of 6: (E)-4-hydroxy-3-methylbut-2-enyl-diphosphate synthase (flavodoxin) (EC 1.17.7.3). Genes: ispG (EDD34_2772, A0A3N4ZMH9)
  (2E)-4-hydroxy-3-methylbut-2-enyl diphosphate + oxidized [flavodoxin] + H2O + 2 H(+) = 2-C-methyl-D-erythritol 2,4-cyclic diphosphate + reduced [flavodoxin] [RHEA:43604]
Step 6 of 6: 4-hydroxy-3-methylbut-2-enyl diphosphate reductase (EC 1.17.7.4). Genes: ispH (EDD34_3208, A0A3N4ZAU1)
  dimethylallyl diphosphate + 2 oxidized [2Fe-2S]-[ferredoxin] + H2O = (2E)-4-hydroxy-3-methylbut-2-enyl diphosphate + 2 reduced [2Fe-2S]-[ferredoxin] + 2 H(+) [RHEA:24825]
  isopentenyl diphosphate + 2 oxidized [2Fe-2S]-[ferredoxin] + H2O = (2E)-4-hydroxy-3-methylbut-2-enyl diphosphate + 2 reduced [2Fe-2S]-[ferredoxin] + 2 H(+) [RHEA:24488]

Pathway: isopentenyl diphosphate biosynthesis via DXP pathway (isoprenoid biosynthesis) in Myceligenerans xiligouense.
